Organism: Gallus gallus

Receptors in cell-cell communication lists:
1. EFNA2 (Ephrin-A2): listed by ConnectomeDB2025; inferred from the human pair; PMID 10958785, 22568954
2. EFNA5 (Ephrin-A5): listed by ConnectomeDB2025; inferred from the human pair; PMID 22568954, 25993310

Ligand: EPHA3
Protein name: Ephrin type-A receptor 3